Methylglyoxal degradation in Ictidomys tridecemlineatus

Class: Secondary metabolite metabolism. Proteins placed by automatic annotation (unreviewed entries).

Sub-pathway: (R)-lactate from methylglyoxal
Step 1 of 2: lactoylglutathione lyase (EC 4.4.1.5). Genes: Glo1 (I3M6Q1)
  (R)-S-lactoylglutathione = methylglyoxal + glutathione [RHEA:19069]
